Corynebacterium-Pseudopelargi (paromita98/RECONSTRUCTION-OF-GENOME-SCALE-METABOLIC-MODEL): gondoate biosynthesis (anaerobic)
Organism: Corynebacterium pseudopelargi
26 reactions and 1 gene.

1. Butyryl-[acyl-carrier protein]:malonyl-CoA C-acyltransferase(decarboxylating, oxoacyl- and enoyl-reducing), EC 2.3.1.85, 2.3.1.86
   H+ + NADH + But-2-enoyl-[acyl-carrier protein] => NAD + Butyryl-ACP  (cytosol)
   Genes: NZ_CP033898_1_502691_511651
   KEGG R04429; MetaNetX MNXR108883

2. butyryl-[acyl-carrier protein]:malonyl-[acyl-carrier-protein] C-acyltransferase (decarboxylating), EC 2.3.1.85, 2.3.1.86
   H+ + Butyryl-ACP + Malonyl-acyl-carrierprotein- => CO2 + 3-Oxohexanoyl-[acp] + ACP  (cytosol)
   Genes: NZ_CP033898_1_502691_511651
   KEGG R04952; MetaNetX MNXR109245

3. (3R)-3-Hydroxyhexanoyl-[acyl-carrier-protein]:NADP+ oxidoreductase, EC 2.3.1.85, 2.3.1.86
   NADP + D-3-Hydroxyhexanoyl-[acp] <=> H+ + NADPH + 3-Oxohexanoyl-[acp]  (cytosol)
   Genes: NZ_CP033898_1_502691_511651
   KEGG R04953; MetaNetX MNXR94952

4. Dodecanoyl-[acyl-carrier protein]:malonyl-CoA C-acyltransferase(decarboxylating, oxoacyl- and enoyl-reducing), EC 2.3.1.85, 2.3.1.86
   H+ + NADH + (2E)-Dodecenoyl-[acp] => NAD + Dodecanoyl-ACP  (cytosol)
   Genes: NZ_CP033898_1_502691_511651
   KEGG R04724; MetaNetX MNXR109080

5. dodecanoyl-[acyl-carrier-protein]:malonyl-[acyl-carrier-protein] C-acyltransferase (decarboxylating), EC 2.3.1.85, 2.3.1.86
   H+ + Dodecanoyl-ACP + Malonyl-acyl-carrierprotein- => CO2 + 3-oxotetradecanoyl-acp + ACP  (cytosol)
   Genes: NZ_CP033898_1_502691_511651
   KEGG R04726; MetaNetX MNXR109082

6. (3R)-3-Hydroxytetradecanoyl-[acyl-carrier-protein]:NADP+ oxidoreductase, EC 2.3.1.85, 2.3.1.86
   NADP + HMA <=> H+ + NADPH + 3-oxotetradecanoyl-acp  (cytosol)
   Genes: NZ_CP033898_1_502691_511651
   KEGG R04566; MetaNetX MNXR94944

7. (3R)-3-Hydroxybutanoyl-[acyl-carrier-protein] hydro-lyase, EC 2.3.1.85, 2.3.1.86
   D-3-Hydroxyhexanoyl-[acp] <=> H2O + (2E)-Hexenoyl-[acp]  (cytosol)
   Genes: NZ_CP033898_1_502691_511651
   KEGG R04954; MetaNetX MNXR94887

8. Hexanoyl-[acyl-carrier protein]:malonyl-CoA C-acyltransferase(decarboxylating, oxoacyl- and enoyl-reducing), EC 2.3.1.85, 2.3.1.86
   H+ + NADH + (2E)-Hexenoyl-[acp] => NAD + Hexanoyl-ACP  (cytosol)
   Genes: NZ_CP033898_1_502691_511651
   KEGG R04955; MetaNetX MNXR109246

9. hexanoyl-[acyl-carrier protein]:malonyl-[acyl-carrier-protein] C-acyltransferase (decarboxylating), EC 2.3.1.85, 2.3.1.86
   H+ + Hexanoyl-ACP + Malonyl-acyl-carrierprotein- => CO2 + 3-oxooctanoyl-acp + ACP  (cytosol)
   Genes: NZ_CP033898_1_502691_511651
   KEGG R04957; MetaNetX MNXR109248

10. (3R)-3-Hydroxyoctanoyl-[acyl-carrier-protein]:NADP+ oxidoreductase, EC 2.3.1.85, 2.3.1.86
   NADP + (R)-3-Hydroxyoctanoyl-[acyl-carrier protein] <=> H+ + NADPH + 3-oxooctanoyl-acp  (cytosol)
   Genes: NZ_CP033898_1_502691_511651
   KEGG R04536; MetaNetX MNXR94953

11. (3R)-3-Hydroxypalmitoyl-[acyl-carrier-protein] hydro-lyase, EC 2.3.1.85, 2.3.1.86
   R-3-hydroxypalmitoyl-acyl-carrierprotein- <=> H2O + (2E)-Hexadecenoyl-[acp]  (cytosol)
   Genes: NZ_CP033898_1_502691_511651
   KEGG R04544; MetaNetX MNXR94881

12. Hexadecanoyl-[acyl-carrier protein]:malonyl-CoA C-acyltransferase(decarboxylating, oxoacyl- and enoyl-reducing), EC 2.3.1.85, 2.3.1.86
   H+ + NADH + (2E)-Hexadecenoyl-[acp] => NAD + hexadecanoyl-acp  (cytosol)
   Genes: NZ_CP033898_1_502691_511651
   KEGG R04969; MetaNetX MNXR109258

13. (3R)-3-Hydroxybutanoyl-[acyl-carrier-protein] hydro-lyase, EC 2.3.1.85, 2.3.1.86
   (R)-3-Hydroxyoctanoyl-[acyl-carrier protein] => H2O + (2E)-Octenoyl-[acp]  (cytosol)
   Genes: NZ_CP033898_1_502691_511651
   KEGG R04537; MetaNetX MNXR94888

14. Octanoyl-[acyl-carrier protein]:malonyl-CoA C-acyltransferase(decarboxylating, oxoacyl- and enoyl-reducing), EC 2.3.1.85, 2.3.1.86
   H+ + NADH + (2E)-Octenoyl-[acp] => NAD + Octanoyl-ACP  (cytosol)
   Genes: NZ_CP033898_1_502691_511651
   KEGG R04958; MetaNetX MNXR109249

15. Octanoyl-[acyl-carrier protein]:malonyl-[acyl-carrier-protein] C-acyltransferase (decarboxylating), EC 2.3.1.85, 2.3.1.86
   H+ + Octanoyl-ACP + Malonyl-acyl-carrierprotein- => CO2 + 3-oxodecanoyl-acp + ACP  (cytosol)
   Genes: NZ_CP033898_1_502691_511651
   KEGG R04960; MetaNetX MNXR109251

16. (3R)-3-Hydroxydecanoyl-[acyl-carrier-protein]:NADP+ oxidoreductase, EC 2.3.1.85, 2.3.1.86
   H+ + NADPH + 3-oxodecanoyl-acp => NADP + (R)-3-Hydroxydecanoyl-[acyl-carrier protein]  (cytosol)
   Genes: NZ_CP033898_1_502691_511651
   KEGG R04534; MetaNetX MNXR94941

17. (3R)-3-Hydroxybutanoyl-[acyl-carrier-protein] hydro-lyase, EC 2.3.1.85, 2.3.1.86
   (R)-3-Hydroxydecanoyl-[acyl-carrier protein] <=> H2O + (2E)-Decenoyl-[acp]  (cytosol)
   Genes: NZ_CP033898_1_502691_511651
   KEGG R04535; MetaNetX MNXR94876

18. Decanoyl-[acyl-carrier protein]:malonyl-CoA C-acyltransferase(decarboxylating, oxoacyl- and enoyl-reducing), EC 2.3.1.85, 2.3.1.86
   H+ + NADH + (2E)-Decenoyl-[acp] => NAD + Decanoyl-ACP  (cytosol)
   Genes: NZ_CP033898_1_502691_511651
   KEGG R04961; MetaNetX MNXR109252

19. Decanoyl-[acyl-carrier protein]:malonyl-[acyl-carrier-protein] C-acyltransferase (decarboxylating), EC 2.3.1.85, 2.3.1.86
   H+ + Decanoyl-ACP + Malonyl-acyl-carrierprotein- => CO2 + 3-oxododecanoyl-acp + ACP  (cytosol)
   Genes: NZ_CP033898_1_502691_511651
   KEGG R04963; MetaNetX MNXR109254

20. (3R)-3-Hydroxydodecanoyl-[acyl-carrier-protein]:NADP+ oxidoreductase, EC 2.3.1.85, 2.3.1.86
   NADP + D-3-Hydroxydodecanoyl-[acp] <=> H+ + NADPH + 3-oxododecanoyl-acp  (cytosol)
   Genes: NZ_CP033898_1_502691_511651
   KEGG R04964; MetaNetX MNXR94942

21. (3R)-3-Hydroxypalmitoyl-[acyl-carrier-protein] hydro-lyase, EC 2.3.1.85, 2.3.1.86
   HMA <=> H2O + (2E)-Tetradecenoyl-[acp]  (cytosol)
   Genes: NZ_CP033898_1_502691_511651
   KEGG R04568; MetaNetX MNXR94879

22. Tetradecanoyl-[acyl-carrier protein]:malonyl-CoA C-acyltransferase(decarboxylating, oxoacyl- and enoyl-reducing), EC 2.3.1.85, 2.3.1.86
   H+ + NADH + (2E)-Tetradecenoyl-[acp] => NAD + Myristoyl-ACP  (cytosol)
   Genes: NZ_CP033898_1_502691_511651
   KEGG R04966; MetaNetX MNXR109255

23. Tetradecanoyl-[acyl-carrier protein]:malonyl-[acyl-carrier-protein] C-acyltransferase (decarboxylating), EC 2.3.1.85, 2.3.1.86
   H+ + Myristoyl-ACP + Malonyl-acyl-carrierprotein- => CO2 + 3-oxohexadecanoyl-acp + ACP  (cytosol)
   Genes: NZ_CP033898_1_502691_511651
   KEGG R04968; MetaNetX MNXR109257

24. (3R)-3-Hydroxypalmitoyl-[acyl-carrier-protein]:NADP+ oxidoreductase, EC 2.3.1.85, 2.3.1.86
   NADP + R-3-hydroxypalmitoyl-acyl-carrierprotein- <=> H+ + NADPH + 3-oxohexadecanoyl-acp  (cytosol)
   Genes: NZ_CP033898_1_502691_511651
   KEGG R04543; MetaNetX MNXR94946

25. (3R)-3-Hydroxybutanoyl-[acyl-carrier protein]:NADP+ oxidoreductase, EC 2.3.1.85, 2.3.1.86
   NADP + (R)-3-Hydroxybutanoyl-[acyl-carrier protein] <=> H+ + NADPH + Acetoacetyl-ACP  (cytosol)
   Genes: NZ_CP033898_1_502691_511651
   KEGG R04533; MetaNetX MNXR94951

26. Acyl-[acyl-carrier-protein]:malonyl-[acyl-carrier-protein] C-acyltransferase (decarboxylating), EC 2.3.1.85, 2.3.1.86
   H+ + Malonyl-acyl-carrierprotein- + Acetyl-ACP => CO2 + Acetoacetyl-ACP + ACP  (cytosol)
   Genes: NZ_CP033898_1_502691_511651
   KEGG R04355; MetaNetX MNXR100912